A KEGG organism pathway
Organism: Persicimonas caeni (Prokaryotes > Bacteria > Deltaproteobacteria > Persicimonas)
Genes are placed on KEGG's reference pathway by orthology. The organism may not use every step.

## Reaction sequence 1 (genes listed for only part of it)
1. Nitrate <=> Nitrite. Nitrite + Acceptor + H2O <=> Nitrate + Reduced acceptor (R00798, EC 1.7.99.-). Catalysed by nitrate reductase (cytochrome): napA (FRD00_05390); nitrate reductase (cytochrome), electron transfer subunit: FRD00_05395.
- Alternative to step 1: Nitrate => Nitrite. 2 Ferrocytochrome + Nitrate <=> 2 Ferricytochrome + Nitrite + H2O (R03071, EC 1.9.6.1). Catalysed by nitrate reductase (cytochrome): napA.
2. Nitrite => Nitric oxide. Nitric oxide + H2O + Ferricytochrome c <=> Nitrite + Ferrocytochrome c + H+ (R00783, EC 1.7.2.1). Catalysed by nitrite reductase (NO-forming): nirK (FRD00_05340). Alternatively: Nitric oxide + H2O + Oxidized azurin <=> Nitrite + Reduced azurin + H+ (R00785, EC 1.7.2.1). Catalysed by nitrite reductase (NO-forming): nirK.
3. Nitric oxide => Nitrous oxide. Reaction R00294. No gene is listed for this step.
4. Nitrous oxide => Nitrogen. Reaction R02804. No gene is listed for this step.

## Further reactions
- Ammonia => L-Glutamine. ATP + L-Glutamate + Ammonia <=> ADP + Orthophosphate + L-Glutamine (R00253, EC 6.3.1.2). Catalysed by glutamine synthetase: glnA (FRD00_27050).
- L-Glutamine => L-Glutamate. 2 L-Glutamate + 2 Oxidized ferredoxin <=> L-Glutamine + 2-Oxoglutarate + 2 Reduced ferredoxin + 2 H+ (R00021, EC 1.4.7.1). Catalysed by glutamate synthase (ferredoxin): gltB (FRD00_24080).
- L-Glutamate <=> Ammonia. L-Glutamate + NAD+ + H2O <=> 2-Oxoglutarate + Ammonia + NADH + H+ (R00243, EC 1.4.1.3). Catalysed by glutamate dehydrogenase (NAD(P)+): FRD00_03035, FRD00_11115, FRD00_12265.
- L-Glutamate <=> Ammonia. L-Glutamate + NADP+ + H2O <=> 2-Oxoglutarate + Ammonia + NADPH + H+ (R00248, EC 1.4.1.3, 1.4.1.4). Catalysed by glutamate dehydrogenase (NAD(P)+): FRD00_03035, FRD00_11115, FRD00_12265; glutamate dehydrogenase (NADP+): FRD00_10610.
- CO2 => HCO3-. HCO3- + H+ <=> CO2 + H2O (R10092, EC 4.2.1.1). Catalysed by carbonic anhydrase: FRD00_20575.
- 2-Nitropropane => Nitrite. Ethylnitronate + Oxygen + Reduced FMN <=> Acetaldehyde + Nitrite + FMN + H2O (R00025, EC 1.13.12.16). Catalysed by nitronate monooxygenase: FRD00_05555, FRD00_24835.

This pathway is Nitrogen metabolism - Persicimonas caeni.
KEGG pathway pcay00910
Class: Metabolism > Energy metabolism
